Pathway: RNA degradation - Billgrantia tianxiuensis
KEGG pathway htx03018
Organism: Billgrantia tianxiuensis (Prokaryotes > Bacteria > other Gammaproteobacteria > Billgrantia)
Genes are placed on KEGG's reference pathway by orthology. The organism may not use every step.
Only part of this genome's gene assignments is listed here.
Class: Genetic Information Processing > Folding, sorting and degradation

The correct processing, quality control and turnover of cellular RNA molecules are critical to many aspects in the expression of genetic information. In eukaryotes, two major pathways of mRNA decay exist and both pathways are initiated by poly(A) shortening of the mRNA. In the 5' to 3' pathway, this is followed by decapping which then permits the 5' to 3' exonucleolytic degradation of transcripts. In the 3' to 5' pathway, the exosome, a large multisubunit complex, plays a key role. The exosome exists in archaeal cells, too. In bacteria, endoribonuclease E, a key enzyme involved in RNA decay and processing, organizes a protein complex called degradosome. RNase E or R interacts with the phosphate-dependent exoribonuclease polynucleotide phosphorylase, DEAD-box helicases, and additional factors in the RNA-degrading complex.

Genes:
* ppk1 (EKK97_03125): polyphosphate kinase 1 [K00937; EC 2.7.4.1]
* pnp (EKK97_22025): polyribonucleotide nucleotidyltransferase [K00962; EC 2.7.7.8]
* EKK97_03285: phosphopyruvate hydratase [K01689; EC 4.2.1.11]
* EKK97_10180: RecQ family ATP-dependent DNA helicase [K03654; EC 5.6.2.4]
* EKK97_16465: RNA chaperone Hfq [K03666]
* rhlB (EKK97_08880): ATP-dependent RNA helicase RhlB [K03732; EC 5.6.2.7]
* dnaK (EKK97_22145): molecular chaperone DnaK [K04043]
* groL (EKK97_10140): chaperonin GroEL [K04077; EC 5.6.1.7]
* EKK97_08630: ribonuclease E [K08300; EC 3.1.26.12]
* EKK97_10850: DEAD/DEAH box helicase [K11927; EC 5.6.2.7]
